Organism: Zea mays P39
Source: MaizeGDB_E2P2_P39 E2P2 pathway table (computationally predicted pathway/genome database)

Steps:
1. a phosphatidylcholine + H2O => a 1-lysophosphatidylcholine + a fatty acid + H+ (EC 3.1.1.32)
   enzyme: phospholipase A1, encoded by Zm00040ab017970, Zm00040ab018700, Zm00040ab025150, Zm00040ab033920, Zm00040ab039770, Zm00040ab075340, Zm00040ab113330, Zm00040ab129430, Zm00040ab151950, Zm00040ab154420, Zm00040ab156380, Zm00040ab165520, Zm00040ab168760, Zm00040ab168790, Zm00040ab176430, Zm00040ab176740, Zm00040ab180270, Zm00040ab184380, Zm00040ab185600, Zm00040ab198730, Zm00040ab210040, Zm00040ab266020, Zm00040ab278050, Zm00040ab283890, Zm00040ab288730, Zm00040ab288770, Zm00040ab303720, Zm00040ab306540, Zm00040ab308070, Zm00040ab315590, Zm00040ab315600, Zm00040ab325150, Zm00040ab334590, Zm00040ab338900, Zm00040ab343880, Zm00040ab351550, Zm00040ab366500, Zm00040ab373620, Zm00040ab379140, Zm00040ab382880, Zm00040ab389110, Zm00040ab389140, Zm00040ab415680, Zm00040ab434910
2. a phosphatidylcholine + H2O => a 2-lysophosphatidylcholine + a fatty acid + H+ (EC 3.1.1.4)
   enzyme: phospholipase A2, encoded by Zm00040ab011760, Zm00040ab012200, Zm00040ab020180, Zm00040ab026930, Zm00040ab033750, Zm00040ab039770, Zm00040ab040400, Zm00040ab040420, Zm00040ab040430, Zm00040ab040440, Zm00040ab054030, Zm00040ab054050, Zm00040ab057870, Zm00040ab063290, Zm00040ab103330, Zm00040ab108130, Zm00040ab117880, Zm00040ab122530, Zm00040ab122600, Zm00040ab122610, Zm00040ab122630, Zm00040ab122650, Zm00040ab122660, Zm00040ab127960, Zm00040ab145710, Zm00040ab154580, Zm00040ab156380, Zm00040ab177800, Zm00040ab198730, Zm00040ab203470, Zm00040ab211190, Zm00040ab213680, Zm00040ab231190, Zm00040ab233390, Zm00040ab239480, Zm00040ab276920, Zm00040ab308070, Zm00040ab319000, Zm00040ab334590
3. a phosphatidylcholine + coenzyme A <=> an acyl-CoA + a 2-lysophosphatidylcholine (EC 2.3.1.23)
   enzyme: 1-acylglycerophosphocholine O-acyltransferase, encoded by Zm00040ab025910, Zm00040ab267330, Zm00040ab275960, Zm00040ab387270, Zm00040ab461180
   follows step 1
4. a long-chain fatty acid + coenzyme A + ATP => a long-chain fatty acyl-CoA + diphosphate + AMP (EC 6.2.1.3)
   enzyme: long-chain-fatty-acid--CoA ligase, encoded by Zm00040ab088810, Zm00040ab100310, Zm00040ab126440, Zm00040ab138740, Zm00040ab162630, Zm00040ab166990, Zm00040ab167120, Zm00040ab168400, Zm00040ab209280, Zm00040ab210070, Zm00040ab214550, Zm00040ab215690, Zm00040ab215700, Zm00040ab278930, Zm00040ab291210, Zm00040ab388960, Zm00040ab400490, Zm00040ab430440, Zm00040ab433810, Zm00040ab444200, Zm00040ab462170
   follows step 2, 1

Genes (104): Zm00040ab017970, Zm00040ab018700, Zm00040ab025150, Zm00040ab033920, Zm00040ab039770, Zm00040ab075340, Zm00040ab113330, Zm00040ab129430, Zm00040ab151950, Zm00040ab154420, Zm00040ab156380, Zm00040ab165520, Zm00040ab168760, Zm00040ab168790, Zm00040ab176430, Zm00040ab176740, Zm00040ab180270, Zm00040ab184380, Zm00040ab185600, Zm00040ab198730, Zm00040ab210040, Zm00040ab266020, Zm00040ab278050, Zm00040ab283890, Zm00040ab288730, Zm00040ab288770, Zm00040ab303720, Zm00040ab306540, Zm00040ab308070, Zm00040ab315590, Zm00040ab315600, Zm00040ab325150, Zm00040ab334590, Zm00040ab338900, Zm00040ab343880, Zm00040ab351550, Zm00040ab366500, Zm00040ab373620, Zm00040ab379140, Zm00040ab382880, Zm00040ab389110, Zm00040ab389140, Zm00040ab415680, Zm00040ab434910, Zm00040ab011760, Zm00040ab012200, Zm00040ab020180, Zm00040ab026930, Zm00040ab033750, Zm00040ab040400, Zm00040ab040420, Zm00040ab040430, Zm00040ab040440, Zm00040ab054030, Zm00040ab054050, Zm00040ab057870, Zm00040ab063290, Zm00040ab103330, Zm00040ab108130, Zm00040ab117880, Zm00040ab122530, Zm00040ab122600, Zm00040ab122610, Zm00040ab122630, Zm00040ab122650, Zm00040ab122660, Zm00040ab127960, Zm00040ab145710, Zm00040ab154580, Zm00040ab177800, Zm00040ab203470, Zm00040ab211190, Zm00040ab213680, Zm00040ab231190, Zm00040ab233390, Zm00040ab239480, Zm00040ab276920, Zm00040ab319000, Zm00040ab025910, Zm00040ab267330, Zm00040ab275960, Zm00040ab387270, Zm00040ab461180, Zm00040ab088810, Zm00040ab100310, Zm00040ab126440, Zm00040ab138740, Zm00040ab162630, Zm00040ab166990, Zm00040ab167120, Zm00040ab168400, Zm00040ab209280, Zm00040ab210070, Zm00040ab214550, Zm00040ab215690, Zm00040ab215700, Zm00040ab278930, Zm00040ab291210, Zm00040ab388960, Zm00040ab400490, Zm00040ab430440, Zm00040ab433810, Zm00040ab444200, Zm00040ab462170

The pathway described above is: phosphatidylcholine acyl editing

Identifier: PWY-6803
Pathway class: Fatty Acid and Lipid Biosynthesis
Linked pathways: a long-chain fatty acyl-CoA -> diacylglycerol and triacylglycerol biosynthesis; an acyl-CoA -> diacylglycerol and triacylglycerol biosynthesis
Evidence in the reference record: computational

Summary (from the reference record of this pathway):
Triacyglycerols (TAG) from vegetable oils are a major source of essential fatty acids in human diet, namely polyunsaturated fatty acids (PUFA) linoleate (18:2) and linolenate (18:3). In oilseeds, TAG is synthesized via the Kennedy pathway, where the precursor diacylglycerol (DAG) is de novo synthesized from glycerol-3-phosphate. In addition to the Kennedy pathway, there are several other paths supplying DAG for TAG biosynthesis during seed development in plants [PMID 19329563]. They involve a reverse activity of CDP-choline:1,2-diacylglycerol cholinephosphotransferas, and/or a novel enzyme phosphatidylcholine:diacylglycerol cholinephosphotransferase. Since further desaturation of 18:1 to form 18:2 and 18:3 occurs mainly in phosphatidylcholine (PC), these alternative paths can provide PC-derived DAG species which are enriched in PUFA for TAG synthesis. Further more, an acyl editing (acyl exchange) mechanism also exists that can further enrich PUFA in oilseed TAG [PMID 19329563]. Acyl exchange between acyl-CoA and PC has been detected in a number of plant species including microsomal preparations of developing safflower cotyledons [PMID 6497849] and developing soybean embryos [PMID 19329563]. Further experiments are required to reveal whether a reverse activity of acyl-CoA:lysophosphatidylcholine acyltransferase (LPCAT, 2.3.1.23) or a phospholipase A (3.1.1.4, 3.1.1.32), or both are involved in acyl-CoA and lysophosphatidylcholine generation [PMID 19329563]. In either case, PC-derived acyl-CoAs, which are rich in PUFA, can feed into the Kennedy pathway for TAG synthesis. Lysophosphatidylcholines can be converted back to PC to replenish the PC pool by the forward reaction of 2.3.1.23. In addition, in the forward reaction de novo synthesized acyl-CoAs can be incorporated into PC.
